MapMan bin: Protein homeostasis > ubiquitin-proteasome system > N-degron pathways > Ac/N-degron pathway > Doa10 E3 ubiquitin ligase complex > E3 ubiquitin ligase component Doa10
Species: Coffea canephora
Database: MapMan bin assignment (PLAZA 5.0)
Identifier: 19.2.1.1.1.1
Parent bin: Protein homeostasis > ubiquitin-proteasome system > N-degron pathways > Ac/N-degron pathway > Doa10 E3 ubiquitin ligase complex

Genes assigned to this bin (1):
- Cc02_g19010
